# Pantothenate and CoA biosynthesis - Bombella sp. ESL0368
KEGG pathway bob00770
Organism: Bombella sp. ESL0368 (Prokaryotes > Bacteria > Alphaproteobacteria > Bombella)
The steps and any description are KEGG's general ones. This genome's genes are matched to them by orthology.
Class: Metabolism > Metabolism of cofactors and vitamins

Coenzyme A biosynthesis, pantothenate => CoA (module M00120, complete in this genome):
1) Pantothenate => D-4'-Phosphopantothenate. ATP + Pantothenate <=> ADP + D-4'-Phosphopantothenate (R03018, EC 2.7.1.33). Catalysed by type III pantothenate kinase: GN304_05340.
2) D-4'-Phosphopantothenate => (R)-4'-Phosphopantothenoyl-L-cysteine. CTP + D-4'-Phosphopantothenate + L-Cysteine <=> CMP + Diphosphate + (R)-4'-Phosphopantothenoyl-L-cysteine (R04231, EC 6.3.2.5). Catalysed by phosphopantothenoylcysteine decarboxylase / phosphopantothenate---cysteine ligase: coaBC (GN304_04635).
3) (R)-4'-Phosphopantothenoyl-L-cysteine => Pantetheine 4'-phosphate. (R)-4'-Phosphopantothenoyl-L-cysteine <=> Pantetheine 4'-phosphate + CO2 (R03269, EC 4.1.1.36). Catalysed by phosphopantothenoylcysteine decarboxylase / phosphopantothenate---cysteine ligase: coaBC.
4) Pantetheine 4'-phosphate <=> Dephospho-CoA. ATP + Pantetheine 4'-phosphate <=> Diphosphate + Dephospho-CoA (R03035, EC 2.7.7.3). Catalysed by pantetheine-phosphate adenylyltransferase: coaD (GN304_01075).
5) Dephospho-CoA => CoA. ATP + Dephospho-CoA <=> ADP + CoA (R00130, EC 2.7.1.24). Catalysed by dephospho-CoA kinase: GN304_05090.

Pantothenate biosynthesis, valine/L-aspartate => pantothenate (module M00119, partly present):
1) L-Valine <=> 3-Methyl-2-oxobutanoic acid. L-Valine + 2-Oxoglutarate <=> 3-Methyl-2-oxobutanoic acid + L-Glutamate (R01214, EC 2.6.1.42). Catalysed by branched-chain amino acid aminotransferase: GN304_07605.
2) 3-Methyl-2-oxobutanoic acid => 2-Dehydropantoate. 5,10-Methylenetetrahydrofolate + 3-Methyl-2-oxobutanoic acid + H2O <=> Tetrahydrofolate + 2-Dehydropantoate (R01226, EC 2.1.2.11). Catalysed by 3-methyl-2-oxobutanoate hydroxymethyltransferase: panB (GN304_00115).
3) 2-Dehydropantoate <=> (R)-Pantoate. Reaction R02472. No gene is listed for this step.
4) New starting compound: L-Aspartate => beta-Alanine. Reaction R00489. No gene is listed for this step.
5) (R)-Pantoate + beta-Alanine => Pantothenate. ATP + (R)-Pantoate + beta-Alanine <=> AMP + Diphosphate + Pantothenate (R02473, EC 6.3.2.1). Catalysed by pantoate--beta-alanine ligase: GN304_02660.

Further reactions:
  CoA + Apo-[acyl-carrier protein] => Acyl-carrier protein + Adenosine 3',5'-bisphosphate. CoA + Apo-[acyl-carrier protein] <=> Adenosine 3',5'-bisphosphate + Acyl-carrier protein (R01625, EC 2.7.8.7). Catalysed by holo-[acyl-carrier protein] synthase: GN304_03180.
  Pyruvate => (S)-2-Acetolactate. (S)-2-Acetolactate + CO2 <=> 2 Pyruvate (R00226, EC 2.2.1.6). Catalysed by acetolactate synthase I/II/III large subunit: ilvB (GN304_00095), alsS (GN304_05620).
  (S)-2-Acetolactate => (R)-2,3-Dihydroxy-3-methylbutanoate. (R)-2,3-Dihydroxy-3-methylbutanoate + NADP+ <=> (S)-2-Acetolactate + NADPH + H+ (R04439, EC 1.1.1.86). Catalysed by ketol-acid reductoisomerase: ilvC (GN304_00100).
  (R)-2,3-Dihydroxy-3-methylbutanoate => 3-Methyl-2-oxobutanoic acid. (R)-2,3-Dihydroxy-3-methylbutanoate <=> 3-Methyl-2-oxobutanoic acid + H2O (R04441, EC 4.2.1.9). Catalysed by dihydroxy-acid dehydratase: ilvD (GN304_04610).
  Pantetheine => Pantetheine 4'-phosphate. ATP + Pantetheine <=> ADP + Pantetheine 4'-phosphate (R02971, EC 2.7.1.33). Catalysed by type III pantothenate kinase: GN304_05340.
  N-((R)-Pantothenoyl)-L-cysteine => (R)-4'-Phosphopantothenoyl-L-cysteine. ATP + N-((R)-Pantothenoyl)-L-cysteine <=> ADP + (R)-4'-Phosphopantothenoyl-L-cysteine (R04391, EC 2.7.1.33). Catalysed by type III pantothenate kinase: GN304_05340.

Modules complete in this genome:
  Coenzyme A biosynthesis, pantothenate => CoA (M00120)
